Organism: Tyrannus savana. Proteins placed by automatic annotation (unreviewed entries).

Sub-pathway: FAD from FMN
Step 1 of 1: FAD synthase (EC 2.7.7.2). Genes: Flad1 (TYRSAV_R08871, A0A7L0X1H4)
  FMN + ATP + H(+) = FAD + diphosphate [RHEA:17237]

Pathway: FAD biosynthesis (cofactor biosynthesis) in Tyrannus savana.
